Organism: Methanofollis formosanus. Proteins placed by automatic annotation (unreviewed entries).

Sub-pathway: 5-amino-1-(5-phospho-D-ribosyl)imidazole from N(2)-formyl-N(1)-(5-phospho-D-ribosyl)glycinamide
Step 1 of 2: phosphoribosylformylglycinamidine synthase (EC 6.3.5.3). Genes: purS (E2N92_09630, A0A8G1A2T4), purL (E2N92_08365, A0A8G1EGZ6)
  N(2)-formyl-N(1)-(5-phospho-beta-D-ribosyl)glycinamide + L-glutamine + ATP + H2O = 2-formamido-N(1)-(5-O-phospho-beta-D-ribosyl)acetamidine + L-glutamate + ADP + phosphate + H(+) [RHEA:17129]
Step 1 of 2: phosphoribosylformylglycinamidine synthase (EC 6.3.5.3); glutaminase (EC 3.5.1.2). Genes: purQ (E2N92_09625, A0A8G1A1X8)
  N(2)-formyl-N(1)-(5-phospho-beta-D-ribosyl)glycinamide + L-glutamine + ATP + H2O = 2-formamido-N(1)-(5-O-phospho-beta-D-ribosyl)acetamidine + L-glutamate + ADP + phosphate + H(+) [RHEA:17129]
  L-glutamine + H2O = L-glutamate + NH4(+) [RHEA:15889]
Step 2 of 2: phosphoribosylformylglycinamidine cyclo-ligase (EC 6.3.3.1). Genes: purM (E2N92_09000, A0A8G1A3T4)
  2-formamido-N(1)-(5-O-phospho-beta-D-ribosyl)acetamidine + ATP = 5-amino-1-(5-phospho-beta-D-ribosyl)imidazole + ADP + phosphate + H(+) [RHEA:23032]

Sub-pathway: 5-amino-1-(5-phospho-D-ribosyl)imidazole-4-carboxylate from 5-amino-1-(5-phospho-D-ribosyl)imidazole (N5-CAIR route)
Step 2 of 2: 5-(carboxyamino)imidazole ribonucleotide mutase (EC 5.4.99.18). Genes: purE (E2N92_07820, A0A8G1A1K9)
  5-carboxyamino-1-(5-phospho-D-ribosyl)imidazole + H(+) = 5-amino-1-(5-phospho-D-ribosyl)imidazole-4-carboxylate [RHEA:13193]

Sub-pathway: 5-amino-1-(5-phospho-D-ribosyl)imidazole-4-carboxamide from 5-amino-1-(5-phospho-D-ribosyl)imidazole-4-carboxylate
Step 1 of 2: phosphoribosylaminoimidazolesuccinocarboxamide synthase (EC 6.3.2.6). Genes: purC (E2N92_09635, A0A8G1A3E3)
  5-amino-1-(5-phospho-D-ribosyl)imidazole-4-carboxylate + L-aspartate + ATP = (2S)-2-[5-amino-1-(5-phospho-beta-D-ribosyl)imidazole-4-carboxamido]succinate + ADP + phosphate + 2 H(+) [RHEA:22628]
Step 2 of 2: adenylosuccinate lyase (EC 4.3.2.2). Genes: E2N92_11655 (A0A8G1A3G3)
  (2S)-2-[5-amino-1-(5-phospho-beta-D-ribosyl)imidazole-4-carboxamido]succinate = 5-amino-1-(5-phospho-beta-D-ribosyl)imidazole-4-carboxamide + fumarate [RHEA:23920]
  N(6)-(1,2-dicarboxyethyl)-AMP = fumarate + AMP [RHEA:16853]

Sub-pathway: IMP from 5-formamido-1-(5-phospho-D-ribosyl)imidazole-4-carboxamide
Step 1 of 1: IMP cyclohydrolase (EC 3.5.4.10); phosphoribosylaminoimidazolecarboxamide formyltransferase (EC 2.1.2.3). Genes: purH (E2N92_00140, A0A8G0ZY02)
  IMP + H2O = 5-formamido-1-(5-phospho-D-ribosyl)imidazole-4-carboxamide [RHEA:18445]
  (6R)-10-formyltetrahydrofolate + 5-amino-1-(5-phospho-beta-D-ribosyl)imidazole-4-carboxamide = 5-formamido-1-(5-phospho-D-ribosyl)imidazole-4-carboxamide + (6S)-5,6,7,8-tetrahydrofolate [RHEA:22192]

Sub-pathway: N(1)-(5-phospho-D-ribosyl)glycinamide from 5-phospho-alpha-D-ribose 1-diphosphate
Step 1 of 2: amidophosphoribosyltransferase (EC 2.4.2.14). Genes: purF (E2N92_09005, A0A8G1EG80)
  5-phospho-beta-D-ribosylamine + L-glutamate + diphosphate = 5-phospho-alpha-D-ribose 1-diphosphate + L-glutamine + H2O [RHEA:14905]
Step 2 of 2: phosphoribosylamine--glycine ligase (EC 6.3.4.13). Genes: purD (E2N92_13000, A0A8G1EGY4)
  5-phospho-beta-D-ribosylamine + glycine + ATP = N(1)-(5-phospho-beta-D-ribosyl)glycinamide + ADP + phosphate + H(+) [RHEA:17453]

Pathway: IMP biosynthesis via de novo pathway (purine metabolism) in Methanofollis formosanus.
